Pathway: Dioxin degradation - Mycolicibacter virginiensis
KEGG pathway mvm00621
Organism: Mycolicibacter virginiensis (Prokaryotes > Bacteria > Actinomycetota > Mycolicibacter)
The steps and any description are KEGG's general ones. This genome's genes are matched to them by orthology.
Class: Metabolism > Xenobiotics biodegradation and metabolism

Dioxins and dioxin-like compounds, including PCDDs, PCDFs and PCBs, are persistent organic pollutants (POPs) that are resistant to environmental degradation. However, POPs can be degraded by certain microorganisms with acquisition of a novel set of enzymes, such as biphenyl degradation by Paraburkholderia xenovorans LB400 involving four novel enzymes encoded in operon-like structures. DDT, another POP, and carbazol are also known to be degraded in similar pathways.

[Reactions]
2-Hydroxy-2,4-pentadienoate => 4-Hydroxy-2-oxopentanoate. 2-Hydroxy-2,4-pentadienoate + H2O <=> 4-Hydroxy-2-oxopentanoate (R02601, EC 4.2.1.80). Catalysed by 2-keto-4-pentenoate hydratase: MJO54_20405, MJO54_20705.
4-Hydroxy-2-oxopentanoate => Pyruvate + Acetaldehyde. Acetaldehyde + Pyruvate <=> 4-Hydroxy-2-oxopentanoate (R00750, EC 4.1.3.39). Catalysed by 4-hydroxy 2-oxovalerate aldolase: dmpG (MJO54_20695).
Acetaldehyde => Acetyl-CoA. Acetaldehyde + CoA + NAD+ <=> Acetyl-CoA + NADH + H+ (R00228, EC 1.2.1.10). Catalysed by acetaldehyde dehydrogenase: MJO54_20700.

[Compounds on the reference map, across all species]
Pyruvate; Acetyl-CoA; Acetaldehyde; Catechol; Anthranilate; Benzoate; 2-Hydroxy-2,4-pentadienoate; Salicylate; 2-Hydroxy-6-oxo-6-phenylhexa-2,4-dienoate; 4-Chlorobenzoate; 2-Hydroxymuconate; Biphenyl-2,3-diol; 4-Chlorophenylacetate; gamma-Oxalocrotonate; 2,2',3-Trihydroxybiphenyl; 4-Hydroxy-2-oxopentanoate; 1,1-Dichloro-2,2-bis(4-chlorophenyl)ethylene; DDT; 4-Chlorobiphenyl; cis-2,3-Dihydro-2,3-dihydroxy-4'-chlorobiphenyl; 2,3-Dihydroxy-4'-chlorobiphenyl; 2-Hydroxy-6-oxo-6-(4'-chlorophenyl)-hexa-2,4-dienoate; Biphenyl; cis-2,3-Dihydro-2,3-dihydroxybiphenyl; 1,1-Dichloro-2-(dihydroxy-4'-chlorophenyl)-2-(4'-chlorophenyl)ethylene; 6-Oxo-2-hydroxy-7-(4'-chlorophenyl)-3,8,8-trichloroocta-2E,4E,7E-trienoate; 2-(4'-Chlorophenyl)-3,3-dichloropropenoate; 2,3,7,8-Tetrachlorodibenzodioxin; Dibenzofuran; 2-Hydroxy-6-oxo-6-(2-hydroxyphenyl)-hexa-2,4-dienoate; Dibenzo-p-dioxin; 2,2',3-Trihydroxydiphenylether; 2-Hydroxy-6-oxo-6-(2-hydroxyphenoxy)-hexa-2,4-dienoate; Carbazole; 2'-Aminobiphenyl-2,3-diol; 2-Hydroxy-6-oxo-(2'-aminophenyl)-hexa-2,4-dienoate; 3,4,3',4'-Tetrachlorobiphenyl; 2-Hydroxy-3-chloropenta-2,4-dienoate; 3,3',4,4',5-Pentachlorobiphenyl; 1,2,3,7,8-Pentachlorodibenzodioxin; 1,2,3,4,7,8-Hexachlorodibenzodioxin; 1,2,3,6,7,8-Hexachlorodibenzodioxin; 1,2,3,7,8,9-Hexachlorodibenzodioxin; 1,2,3,4,6,7,8-Heptachlorodibenzodioxin; 2,3,7,8-Tetrachlorodibenzofuran; 1,2,3,7,8-Pentachlorodibenzofuran; 2,3,4,7,8-Pentachlorodibenzofuran; 1,2,3,4,7,8-Hexachlorodibenzofuran; 1,2,3,7,8,9-Hexachlorodibenzofuran; 1,2,3,6,7,8-Hexachlorodibenzofuran; 2,3,4,6,7,8-Hexachlorodibenzofuran; 1,2,3,4,6,7,8-Heptachlorodibenzofuran; 1,2,3,4,7,8,9-Heptachlorodibenzofuran; 1,2,3,4,6,7,8,9-Octachlorodibenzofuran; 3,4,4',5-Tetrachlorobiphenyl; 3,4,5,3',4',5'-Hexachlorobiphenyl; 2,3,4,3',4'-Pentachlorobiphenyl; 2,3,4,4',5-Pentachlorobiphenyl; 2,3',4,4',5-Pentachlorobiphenyl; 2,3',4,4',5'-Pentachlorobiphenyl; 2,3,3',4,4',5-Hexachlorobiphenyl; 2,3,3',4,4',5'-Hexachlorobiphenyl; 2,3',4,4',5,5'-Hexachlorobiphenyl; 2,3,3',4,4',5,5'-Heptachlorobiphenyl; 1,2,3,4,6,7,8,9-Octachlorodibenzo-p-dioxin; cis-3-[2,2-Dichloro-1-(4-chlorophenyl)vinyl]-6-chlorocyclohexa-3,5-diene-1,2-diol

[Related pathways]
Citrate cycle (TCA cycle); Tyrosine metabolism; Benzoate degradation; Fluorobenzoate degradation; Pyruvate metabolism; Aminobenzoate degradation
